Organism: Thermanaeromonas toyohensis ToBE, genome GCF_900176005.1 (Clostridia); 8 of 10 orthologous groups of one pathway present.

- AcoB, Pyruvate/2-oxoglutarate/acetoin dehydrogenase complex, dehydrogenase (E1) component, beta subunit (COG0022; EC 1.2.4.1): B9A14_RS02505 (WP_084663706.1, 339 aa), B9A14_RS05925 (WP_084664726.1, 325 aa), B9A14_RS11680 (WP_084665857.1, 324 aa)
  N(6)-[(R)-lipoyl]-L-lysyl-[protein] + pyruvate + H(+) = N(6)-[(R)-S(8)-acetyldihydrolipoyl]-L-lysyl-[protein] + CO2
- AceF, Pyruvate/2-oxoglutarate dehydrogenase complex, dihydrolipoamide acyltransferase (E2) component (COG0508; EC 2.3.1.12): B9A14_RS05930 (WP_084664728.1, 365 aa), B9A14_RS11670 (WP_231967726.1, 372 aa), B9A14_RS17630 (WP_231967988.1, 225 aa)
  N(6)-[(R)-dihydrolipoyl]-L-lysyl-[protein] + acetyl-CoA = N(6)-[(R)-S(8)-acetyldihydrolipoyl]-L-lysyl-[protein] + CoA
- PorA, Pyruvate:ferredoxin oxidoreductase or related 2-oxoacid:ferredoxin oxidoreductase, alpha subunit (COG0674; EC 1.2.7.1): B9A14_RS00205 (WP_084662958.1, 354 aa), B9A14_RS00620 (WP_084663025.1, 1203 aa), B9A14_RS00640 (WP_084663028.1, 395 aa), B9A14_RS01295 (WP_084663273.1, 388 aa), B9A14_RS04615 (WP_084664409.1, 390 aa), B9A14_RS06080 (WP_084664778.1, 355 aa), B9A14_RS12560 (WP_084666069.1, 395 aa), B9A14_RS14305 (WP_084666522.1, 388 aa)
  2 oxidized [2Fe-2S]-[ferredoxin] + pyruvate + CoA = 2 reduced [2Fe-2S]-[ferredoxin] + acetyl-CoA + CO2 + H(+)
- PorB, Pyruvate:ferredoxin oxidoreductase or related 2-oxoacid:ferredoxin oxidoreductase, beta subunit (COG1013; EC 1.2.7.1): B9A14_RS00210 (WP_084662959.1, 243 aa), B9A14_RS00620 (WP_084663025.1, 1203 aa), B9A14_RS00645 (WP_084663029.1, 313 aa), B9A14_RS01300 (WP_197686543.1, 282 aa), B9A14_RS04620 (WP_084664410.1, 282 aa), B9A14_RS06085 (WP_084664780.1, 250 aa), B9A14_RS12555 (WP_084666067.1, 313 aa), B9A14_RS14300 (WP_084666521.1, 269 aa)
  2 oxidized [2Fe-2S]-[ferredoxin] + pyruvate + CoA = 2 reduced [2Fe-2S]-[ferredoxin] + acetyl-CoA + CO2 + H(+)
- PorG, Pyruvate:ferredoxin oxidoreductase or related 2-oxoacid:ferredoxin oxidoreductase, gamma subunit (COG1014; EC 1.2.7.1): B9A14_RS00215 (WP_084662960.1, 176 aa), B9A14_RS00620 (WP_084663025.1, 1203 aa), B9A14_RS00630 (WP_084666977.1, 191 aa), B9A14_RS01305 (WP_084663275.1, 142 aa), B9A14_RS01515 (WP_084663347.1, 194 aa), B9A14_RS04625 (WP_084664411.1, 175 aa), B9A14_RS06090 (WP_084664782.1, 186 aa), B9A14_RS12565 (WP_084666070.1, 319 aa), B9A14_RS14310 (WP_084666523.1, 316 aa)
  2 oxidized [2Fe-2S]-[ferredoxin] + pyruvate + CoA = 2 reduced [2Fe-2S]-[ferredoxin] + acetyl-CoA + CO2 + H(+)
- AcoA, TPP-dependent pyruvate or acetoin dehydrogenase subunit alpha (COG1071; EC 1.2.4.1): B9A14_RS02510 (WP_084663708.1, 329 aa), B9A14_RS05920 (WP_269456762.1, 317 aa), B9A14_RS11685 (WP_084665858.1, 319 aa)
  N(6)-[(R)-lipoyl]-L-lysyl-[protein] + pyruvate + H(+) = N(6)-[(R)-S(8)-acetyldihydrolipoyl]-L-lysyl-[protein] + CO2
- PorD, Pyruvate:ferredoxin oxidoreductase or related 2-oxoacid:ferredoxin oxidoreductase, delta subunit (COG1144; EC 1.2.7.1): B9A14_RS00635 (WP_084663027.1, 108 aa), B9A14_RS01290 (WP_197686542.1, 112 aa), B9A14_RS12565 (WP_084666070.1, 319 aa), B9A14_RS14310 (WP_084666523.1, 316 aa)
  2 oxidized [2Fe-2S]-[ferredoxin] + pyruvate + CoA = 2 reduced [2Fe-2S]-[ferredoxin] + acetyl-CoA + CO2 + H(+)
- PflD, Pyruvate-formate lyase (COG1882; EC 2.3.1.54): B9A14_RS12430 (WP_084666022.1, 903 aa)
  formate + acetyl-CoA = pyruvate + CoA
Not found in this genome: AceE (COG2609), PDC1 (COG3961)

Pathway or system: Pyruvate oxidation.
